# Glycosaminoglycan degradation - Lynx rufus (bobcat)
KEGG pathway lruf00531
Organism: Lynx rufus (bobcat) (Eukaryotes > Animals > Mammals > Carnivora)
Derived from the reference map by orthology, which does not show that the pathway is active here.
Class: Metabolism > Glycan biosynthesis and metabolism

Heparan sulfate degradation (module M00078, complete in this genome)
1. Heparan sulfate <=> (GlcA)2 (GlcN)1 (GlcNAc)1 (LIdoA)1 (S)4. Heparan sulfate + H2O <=> Heparan sulfate + G13034 (R07811, EC 3.2.1.166, 3.2.1.-). Catalysed by heparanase: HPSE (124520139); heparanase 2: HPSE2 (124506711).
2. (GlcA)2 (GlcN)1 (GlcNAc)1 (LIdoA)1 (S)4 => (GlcA)2 (GlcN)1 (GlcNAc)1 (LIdoA)1 (S)3. G13034 + H2O <=> G13035 + Sulfate (R07812, EC 3.1.6.13). Catalysed by iduronate 2-sulfatase: IDS (124525734).
3. (GlcA)2 (GlcN)1 (GlcNAc)1 (LIdoA)1 (S)3 => (GlcA)2 (GlcN)1 (GlcNAc)1 (S)3. G13035 + H2O <=> G13036 + L-Iduronic acid (R07813, EC 3.2.1.76). Catalysed by L-iduronidase: IDUA (124522663).
4. (GlcA)2 (GlcN)1 (GlcNAc)1 (S)3 => (GlcA)2 (GlcN)1 (GlcNAc)1 (S)2. G13036 + H2O <=> G13037 + Sulfate (R07814, EC 3.10.1.1). Catalysed by N-sulfoglucosamine sulfohydrolase: SGSH (124522515).
5. (GlcA)2 (GlcN)1 (GlcNAc)1 (S)2 => (GlcA)2 (GlcNAc)2 (S)2. Acetyl-CoA + G13037 <=> CoA + G13038 (R07815, EC 2.3.1.78). Catalysed by heparan-alpha-glucosaminide N-acetyltransferase: HGSNAT (124520563).
6. (GlcA)2 (GlcNAc)2 (S)2 => (GlcA)2 (GlcNAc)1 (S)2. G13038 + H2O <=> G13039 + N-Acetyl-D-glucosamine (R07816, EC 3.2.1.50). Catalysed by alpha-N-acetylglucosaminidase: NAGLU (124522116).
7. (GlcA)2 (GlcNAc)1 (S)2 => (GlcA)2 (GlcNAc)1 (S)1. Reaction R07817. No gene is listed for this step.
8. (GlcA)2 (GlcNAc)1 (S)1 => (GlcA)1 (GlcNAc)1 (S)1. G13040 + H2O <=> G09660 + D-Glucuronate (R07818, EC 3.2.1.31). Catalysed by beta-glucuronidase: GUSB (124519157).
9. (GlcA)1 (GlcNAc)1 (S)1 => (GlcA)1 (GlcNAc)1. G09660 + H2O <=> G02632 + Sulfate (R07819, EC 3.1.6.14). Catalysed by N-acetylglucosamine-6-sulfatase: GNS (124500988).

Keratan sulfate degradation (module M00079, complete in this genome)
1. Keratan sulfate => (Gal)2 (GlcNAc)2 (S)3. Reaction R07805. No gene is listed for this step.
2. (Gal)2 (GlcNAc)2 (S)3 => (Gal)2 (GlcNAc)2 (S)2. G01945 + H2O <=> G01977 + Sulfate (R07806, EC 3.1.6.4). Catalysed by N-acetylgalactosamine-6-sulfatase: GALNS (124511580).
3. (Gal)2 (GlcNAc)2 (S)2 => (Gal)1 (GlcNAc)2 (S)2. G01977 + H2O <=> G13073 + D-Galactose (R07807, EC 3.2.1.23). Catalysed by beta-galactosidase: GLB1 (124526988).
4. (Gal)1 (GlcNAc)2 (S)2 => (Gal)1 (GlcNAc)2 (S)1. G13073 + H2O <=> G13074 + Sulfate (R07808, EC 3.1.6.14). Catalysed by N-acetylglucosamine-6-sulfatase: GNS.
5. (Gal)1 (GlcNAc)2 (S)1 => (Gal)1 (GlcNAc)1 (S)1. G13074 + H2O <=> G01391 + N-Acetyl-D-glucosamine (R07809, EC 3.2.1.52). Catalysed by hexosaminidase: HEXA (124508424), HEXB (124518142).
- Alternative to steps 4-5: (Gal)1 (GlcNAc)2 (S)2 => (Gal)1 (GlcNAc)1 (S)1. G13073 + H2O <=> G01391 + N-Acetyl-D-glucosamine 6-sulfate (R07810, EC 3.2.1.52). Catalysed by hexosaminidase: HEXA, HEXB.

Dermatan sulfate degradation (module M00076, complete in this genome)
1. Dermatan sulfate => (GalNAc)2 (GlcA)1 (LIdoA)1 (S)3. Reaction R07820. No gene is listed for this step.
2. (GalNAc)2 (GlcA)1 (LIdoA)1 (S)3 => (GalNAc)2 (GlcA)1 (LIdoA)1 (S)2. G13041 + H2O <=> G13042 + Sulfate (R07821, EC 3.1.6.13). Catalysed by iduronate 2-sulfatase: IDS.
3. (GalNAc)2 (GlcA)1 (LIdoA)1 (S)2 => (GalNAc)2 (GlcA)1 (S)2. G13042 + H2O <=> G12336 + L-Iduronic acid (R07822, EC 3.2.1.76). Catalysed by L-iduronidase: IDUA.
4. (GalNAc)2 (GlcA)1 (S)2 => (GalNAc)2 (GlcA)1 (S)1. G12336 + H2O <=> G13043 + Sulfate (R07823, EC 3.1.6.12). Catalysed by arylsulfatase B: ARSB (124518399).
5. (GalNAc)2 (GlcA)1 (S)1 => DWA-2. G13043 + H2O <=> DWA-2 + N-Acetylgalactosamine (R07824, EC 3.2.1.35). Catalysed by hyaluronoglucosaminidase: 124523195, SPAM1 (124523208), 124523699, HYAL3 (124524288), HYAL1 (124524342), HYAL2 (124524753).

Further reactions
- (GalNAc)2 (GlcA)1 (S)2 => DWA-2. G12336 + H2O <=> DWA-2 + N-Acetylgalactosamine 4-sulfate (R07825, EC 3.2.1.35). Catalysed by hyaluronoglucosaminidase: 124523195, SPAM1, 124523699, HYAL3, HYAL1, HYAL2.
- Hyaluronic acid => (GlcA)2 (GlcNAc)2. Hyaluronic acid + H2O <=> Hyaluronic acid + G00526 (R10905, EC 3.2.1.35). Catalysed by hyaluronoglucosaminidase: 124523195, SPAM1, 124523699, HYAL3, HYAL1, HYAL2.
- (GlcA)2 (GlcNAc)2 => (GlcA)1 (GlcNAc)2. G00526 + H2O <=> G00711 + D-Glucuronate (R10830, EC 3.2.1.31). Catalysed by beta-glucuronidase: GUSB.

Compounds on the reference map, across all species
Dermatan sulfate; Keratan sulfate; Chondroitin 4-sulfate; Heparan sulfate; (GlcA)2 (GlcNAc)2; (GlcA)1 (GlcNAc)2; DWA-2; (Gal)1 (GlcNAc)1 (S)1; (Gal)2 (GlcNAc)2 (S)3; (Gal)2 (GlcNAc)2 (S)2; (GlcA)1 (GlcNAc)1; (GlcA)1 (GlcNAc)1 (S)1; (GlcA)1 (GlcNAc)1; Hyaluronic acid; (GalNAc)2 (GlcA)1 (S)2; (GlcA)2 (GlcN)1 (GlcNAc)1 (LIdoA)1 (S)4; (GlcA)2 (GlcN)1 (GlcNAc)1 (LIdoA)1 (S)3; (GlcA)2 (GlcN)1 (GlcNAc)1 (S)3; (GlcA)2 (GlcN)1 (GlcNAc)1 (S)2; (GlcA)2 (GlcNAc)2 (S)2; (GlcA)2 (GlcNAc)1 (S)2; (GlcA)2 (GlcNAc)1 (S)1; (GalNAc)2 (GlcA)1 (LIdoA)1 (S)3; (GalNAc)2 (GlcA)1 (LIdoA)1 (S)2; (GalNAc)2 (GlcA)1 (S)1; (Gal)1 (GlcNAc)2 (S)2; (Gal)1 (GlcNAc)2 (S)1

Modules complete in this genome
- Dermatan sulfate degradation (M00076)
- Chondroitin sulfate degradation (M00077)
- Heparan sulfate degradation (M00078)
- Keratan sulfate degradation (M00079)

Related pathways
- Glycosaminoglycan biosynthesis - chondroitin sulfate / dermatan sulfate; Glycosaminoglycan biosynthesis - keratan sulfate; Glycosaminoglycan biosynthesis - heparan sulfate / heparin
